Organism: Brucella neotomae 5K33. Proteins placed by automatic annotation (unreviewed entries).

Sub-pathway: AMP from IMP
Step 1 of 2: adenylosuccinate synthase (EC 6.3.4.4). Genes: purA (BANG_03049, A0A7U8KBB1)
  IMP + L-aspartate + GTP = N(6)-(1,2-dicarboxyethyl)-AMP + GDP + phosphate + 2 H(+) [RHEA:15753]
Step 2 of 2: adenylosuccinate lyase (EC 4.3.2.2). Genes: BANG_01144 (A0A7U8PWL5)
  (2S)-2-[5-amino-1-(5-phospho-beta-D-ribosyl)imidazole-4-carboxamido]succinate = 5-amino-1-(5-phospho-beta-D-ribosyl)imidazole-4-carboxamide + fumarate [RHEA:23920]
  N(6)-(1,2-dicarboxyethyl)-AMP = fumarate + AMP [RHEA:16853]

Pathway: AMP biosynthesis via de novo pathway (purine metabolism) in Brucella neotomae 5K33.
